Pathway: Glyoxylate and dicarboxylate metabolism - Plecotus auritus (brown big-eared bat)
KEGG pathway pots00630
Organism: Plecotus auritus (brown big-eared bat)
Derived from the reference map by orthology, which does not show that the pathway is active here.
Only part of this genome's gene assignments is listed here.
Class: Metabolism > Carbohydrate metabolism

## Propanoyl-CoA metabolism, propanoyl-CoA => succinyl-CoA (module M00741, partly present)
1. Propanoyl-CoA => (S)-Methylmalonyl-CoA. ATP + Propanoyl-CoA + HCO3- <=> ADP + Orthophosphate + (S)-Methylmalonyl-CoA (R01859, EC 6.4.1.3). Catalysed by propionyl-CoA carboxylase alpha subunit: PCCA (308245327); propionyl-CoA carboxylase beta subunit: PCCB (308251469).
2. (S)-Methylmalonyl-CoA => (R)-Methylmalonyl-CoA. Reaction R02765.
3. (R)-Methylmalonyl-CoA <=> Succinyl-CoA (R00833, EC 5.4.99.2). Catalysed by methylmalonyl-CoA mutase: MMUT (308247388).

## Further reactions
- Hydrogen peroxide => Oxygen. 2 Hydrogen peroxide <=> Oxygen + 2 H2O (R00009, EC 1.11.1.6). Catalysed by catalase: CAT (308257626).
- Glyoxylate + L-Glutamate => 2-Oxoglutarate + Glycine. Glycine + 2-Oxoglutarate <=> Glyoxylate + L-Glutamate (R00372, EC 2.6.1.44). Catalysed by alanine-glyoxylate transaminase / (R)-3-amino-2-methylpropionate-pyruvate transaminase: AGXT2 (308253326); alanine-glyoxylate transaminase / serine-glyoxylate transaminase / serine-pyruvate transaminase: AGXT (308247808).
- Glyoxylate => Glycine. L-Alanine + Glyoxylate <=> Pyruvate + Glycine (R00369, EC 2.6.1.44). Catalysed by alanine-glyoxylate transaminase / (R)-3-amino-2-methylpropionate-pyruvate transaminase: AGXT2; alanine-glyoxylate transaminase / serine-glyoxylate transaminase / serine-pyruvate transaminase: AGXT.
- L-Serine + Glyoxylate <=> Hydroxypyruvate + Glycine (R00588, EC 2.6.1.45). Catalysed by alanine-glyoxylate transaminase / serine-glyoxylate transaminase / serine-pyruvate transaminase: AGXT.
- Hydroxypyruvate => D-Glycerate. D-Glycerate + NAD+ <=> Hydroxypyruvate + NADH + H+ (R01388, EC 1.1.1.81). Catalysed by glyoxylate/hydroxypyruvate reductase: GRHPR (308249168).
- Hydroxypyruvate => D-Glycerate. D-Glycerate + NADP+ <=> Hydroxypyruvate + NADPH + H+ (R01392, EC 1.1.1.79, 1.1.1.81). Catalysed by glyoxylate/hydroxypyruvate reductase: GRHPR.
- Glycine => Ammonia. Glycine + Tetrahydrofolate + NAD+ <=> 5,10-Methylenetetrahydrofolate + Ammonia + CO2 + NADH + H+ (R01221, EC 1.4.1.27). Catalysed by dihydrolipoyl dehydrogenase: DLD (308246048); glycine cleavage system T protein (aminomethyltransferase): AMT (308251500).
- Citrate <=> cis-Aconitate. Citrate <=> cis-Aconitate + H2O (R01325, EC 4.2.1.3). Catalysed by aconitate hydratase: ACO2 (308243885), ACO1 (308248633).
- cis-Aconitate <=> Isocitrate. Isocitrate <=> cis-Aconitate + H2O (R01900, EC 4.2.1.3). Catalysed by aconitate hydratase: ACO2, ACO1.
- (S)-Malate <=> Oxaloacetate. (S)-Malate + NAD+ <=> Oxaloacetate + NADH + H+ (R00342, EC 1.1.1.37). Catalysed by malate dehydrogenase: MDH2 (308254658).
- Glycolate <=> Glyoxylate. Glycolate + NADP+ <=> Glyoxylate + NADPH + H+ (R00465, EC 1.1.1.79). Catalysed by glyoxylate/hydroxypyruvate reductase: GRHPR.
- Hydroxypyruvate <=> 2-Hydroxy-3-oxopropanoate (R01394, EC 5.3.1.22). Catalysed by hydroxypyruvate isomerase: HYI (308242778).
- D-Glycerate => 2-Phospho-D-glycerate. D-Glycerate + ATP <=> 2-Phospho-D-glycerate + ADP (R08572, EC 2.7.1.165). Catalysed by glycerate 2-kinase: GLYCTK (308250767).
- Acetate => Acetyl-CoA. ATP + Acetate + CoA <=> AMP + Diphosphate + Acetyl-CoA (R00235, EC 6.2.1.1). Catalysed by acetyl-CoA synthetase: ACSS2 (308256205), ACSS1 (308257394).
